MapMan bin: Redox homeostasis > enzymatic reactive oxygen scavenging > superoxide dismutase activities > copper/zinc superoxide dismutase (CSD)
Species: Spirodela polyrhiza
Database: MapMan bin assignment (PLAZA 5.0)
Identifier: 10.2.1.3
Parent bin: Redox homeostasis > enzymatic reactive oxygen scavenging > superoxide dismutase activities

Genes assigned to this bin (3):
- Spipo22G0010500
- Spipo6G0004300
- Spipo24G0015500
